EMBL GEMs Acholeplasma laidlawii PG 8A, a genome-scale metabolic model of Acholeplasma laidlawii PG 8A: subsystems with one or two reactions
The model file names no subsystems; reactions are grouped by the subsystem or pathway that their identifiers have in BiGG, VMH, KEGG or MetaCyc, so a group may be only a fragment of its pathway.

PHAs Metabolism
- (R)-3-Hydroxyhexanoyl-[acyl-carrier protein] + CoA <-> Acyl carrier protein + (R)-Hydroxyhexanoyl-CoA in the cytosol. 3 Hydroxyacyl ACPCoA Transacylase, no gene assigned.
- 3-Oxohexanoyl-CoA + H+ + NADPH <-> NADP+ + (R)-Hydroxyhexanoyl-CoA in the cytosol. 3R  3 Hydroxyacyl CoANADP oxidoreductase (EC 1.1.1.36), no gene assigned.

Aminosugars metabolism
- N-Acetyl-D-glucosamine 6-phosphate <-> N-Acetyl-D-glucosamine 1-phosphate in the cytosol. Phosphoacetylglucosamine mutase (EC 5.4.2.3), no gene assigned.

Nucleotides and nucleic acids
- ATP + Deoxycytidine -> ADP + DCMP + H+ in the cytosol. Deoxycytidine kinase (EC 2.7.1.145, 2.7.1.213, 2.7.1.74), encoded by WP_012242343.1.
- DATP + NAD+ -> DADP + H+ + NADP+ in the cytosol. NAD kinase  dATP (EC 2.7.1.23), no gene assigned.

Nucleotides
- DAMP + DATP <-> 2 DADP in the cytosol. Adenylate kinase (d form), encoded by WP_012242065.1.

Purine metabolism
- 5-Amino-1-(5-Phospho-D-ribosyl)imidazole-4-carboxamide + ATP + Formate -> ADP + 5-Formamido-1-(5-phospho-D-ribosyl)imidazole-4-carboxamide + Phosphate in the cytosol. AICART2 (EC 6.3.4.23), no gene assigned.
- ATP + Deoxyadenosine -> ADP + DAMP + H+ in the cytosol. Deoxyadenosine kinase (EC 2.7.1.76), encoded by WP_012242343.1.

IMP Biosynthesis
- 5-amino-1-(5-phospho-D-ribosyl)imidazole + CO2 <-> 5-amino-1-(5-phospho-D-ribosyl)imidazole-4-carboxylate + H+ in the cytosol. Phosphoribosylaminoimidazole carboxylase (EC 4.1.1.21), no gene assigned.

Amino Acid Metabolism
- L-Alanine + H2O + NAD+ -> H+ + NADH + Ammonium + Pyruvate in the cytosol. L-alanine dehydrogenase (EC 1.4.1.1), encoded by WP_012243036.1.
- Glyceraldehyde 3-phosphate + L-Glutamine + Alpha-D-Ribose 5-phosphate -> L-Glutamate + H+ + 3 H2O + Phosphate + Pyridoxal 5'-phosphate in the cytosol. Pyridoxal-5-phosphate synthase, no gene assigned.

ATP-driven transport
- ATP [cytosol] + H2O [cytosol] + L-Arginine [extracellular space] -> ADP [cytosol] + L-Arginine [cytosol] + H+ [cytosol] + Phosphate [cytosol]. L-arginine transport via ABC system (EC 3.6.3.21), encoded by WP_012243180.1 and WP_012243249.1 and WP_012243250.1.

ARG transport
- Ornithine [cytosol] + L-Arginine [extracellular space] <-> L-Arginine [cytosol] + Ornithine [extracellular space]. Arginine/ornithine antiporter, no gene assigned.

Alanine and Aspartate Metabolism
- L-Aspartate + ATP + Ammonium -> AMP + L-Asparagine + H+ + Diphosphate in the cytosol. Asparagine synthetase (EC 6.3.1.1), encoded by WP_012243158.1.
- 2-Oxoglutarate + L-Aspartate <-> L-Glutamate + Oxaloacetate in the cytosol. Aspartate transaminase (EC 2.6.1.1), encoded by WP_012241996.1.

Starch and sucrose metabolism
- H2O + Cellobiose -> 2 D-Glucose in the cytosol. Beta-glucosidase (EC 3.2.1.74), encoded by WP_012242677.1.
- H2O + Maltose -> 2 D-Glucose in the cytosol. Alpha glucosidase (EC 3.2.1.20), encoded by WP_012242602.1 or WP_012242603.1.

Aromatic Compound degradation
- CoA + 4 H+ + O-Succinylbenzoyl-CoA <-> Succinyl-CoA + Benzoyl-CoA in the cytosol. Benzoylsuccinyl-CoA thiolase, no gene assigned.
- 4 H+ + Succinyl-CoA + Benzoate <-> Succinate + Benzoyl-CoA in the cytosol. Succinyl:benzoate CoA transferase, no gene assigned.

Cellulose Metabolism
- Phosphate + Cellobiose <-> D-Glucose 1-phosphate + D-Glucose in the cytosol. Cellobiose phosphorylase (EC 2.4.1.20), encoded by WP_012242012.1.

Glycine, serine and threonine metabolism
- Hydrogen sulfide + L-Serine -> L-Cysteine + H2O in the cytosol. L-cysteine (EC 4.2.1.22), no gene assigned.
- Glycine + H+ + Lipoylprotein -> CO2 + S Aminomethyldihydrolipoylprotein in the cytosol. Glycine-cleavage complex (EC 1.4.4.2), encoded by (WP_012242347.1 and WP_012242348.1) or (WP_012242347.1 and WP_012242348.1 and WP_012242349.1 and WP_012243235.1).

Folate biosynthesis
- Dihydroneopterin -> Glycolaldehyde + 2 Amino 4 hydroxy 6 hydroxymethyl 7 8 dihydropteridine in the cytosol. Dihydroneopterin aldolase, no gene assigned.
- 4-Aminobenzoate + 2 Amino 4 hydroxy 6 hydroxymethyl 7 8 dihydropteridine -> Dihydropteroate + H2O in the cytosol. Dihydropteroate synthase, no gene assigned.

Respiratory chain
- FADH2 + Menaquinone 6 -> FAD + Menaquinol 6 in the cytosol. FADOX, no gene assigned.

Fructose and mannose metabolism
- D-Fructose 1-phosphate <-> Dihydroxyacetone phosphate + D-Glyceraldehyde in the cytosol. D Fructose 1 phosphate D glyceraldehyde 3 phosphate lyase (EC 4.1.2.13), encoded by WP_012243317.1.

Transport, Outer Membrane
- Fe-enterobactin [extracellular space] + H+ [periplasm] -> H+ [cytosol] + Fe-enterobactin [periplasm]. Fe-enterobactin transport via ton system (extracellular), no gene assigned.
- H+ [periplasm] + Salmochelin-S4-Fe-III [extracellular space] -> H+ [cytosol] + Salmochelin-S4-Fe-III [periplasm]. Salmochelin S4 Fe III transport via ton system extracellular, no gene assigned.

TCA cycle
- Fumarate + Menaquinol 6 -> Succinate + Menaquinone 6 in the cytosol. FRD5 (EC 1.3.99.1), no gene assigned.

One carbon pool by folate
- 5,6,7,8-Tetrahydrofolate + S Aminomethyldihydrolipoylprotein -> 5,10-Methylenetetrahydrofolate + Ammonium + Dihydrolipolprotein in the cytosol. Glycine cleavage complex (EC 2.1.2.10), encoded by WP_012242350.1.

Glucan Metabolism
- 3 H2O + Beta-1,3/1,4-glucan (Barley, n=4, Glc beta1->3,4 Glc) -> 4 D-Glucose in the cytosol. Glucan hydrolysis by beta-1,4- and beta-1,3 glucosidase, encoded by WP_012242664.1 or WP_012242677.1.
- 5 H2O + Beta-1,3/1,4-glucan (Barley, n=6, Glc beta1->3,4 Glc) -> 6 D-Glucose in the cytosol. Glucan hydrolysis by beta-1,4- and beta-1,3 glucosidase, encoded by WP_012242664.1 or WP_012242677.1.

Glutamate metabolism
- L-Glutamate + H2O + NADP+ <-> 2-Oxoglutarate + H+ + NADPH + Ammonium in the cytosol. Glutamate dehydrogenase (NADP) (EC 1.4.1.4), encoded by WP_012243034.1.

Glycogen Metabolism
- 1124 H2O + Glycogen (n=1500 repeat units) (glc alpha 1,4/6 glc) -> 750 D-Glucose + 375 Maltose in the extracellular space. Glycogen hydrolysis by samylases, encoded by WP_012242614.1.

Glyoxylate and dicarboxylate metabolism
- Glycolate + O2 -> Glyoxylate + Hydrogen peroxide in the cytosol. Glycolate oxidase (EC 1.1.3.15), encoded by WP_012242374.1.

Glutathione metabolism
- 2 Reduced glutathione + Hydrogen peroxide -> Oxidized glutathione + 2 H2O in the cytosol. Glutathione peridoxase (EC 1.11.1.9), encoded by WP_012242617.1 or WP_012243342.1.

Butanoate metabolism
- CO2 + H2O <-> H+ + Bicarbonate in the cytosol. HCO3 equilibration reaction (EC 4.2.1.1), spontaneous (no gene).

Fatty acid elongation
- Acetyl-CoA + 20 H+ + 7 Malonyl-CoA + 14 NADPH -> 7 CO2 + 8 CoA + 6 H2O + Hexadecanoate (n-C16:0) + 14 NADP+ in the cytosol. B-ketoacyl synthetase (palmitate, n-C16:0) (EC 2.3.1.85), encoded by WP_012242411.1 and WP_012242414.1.

Laminarine Metabolism
- H2O + Laminaribiose -> 2 D-Glucose in the cytosol. Laminaribiase, encoded by WP_012242677.1.
- 14 H2O + Laminarin (n=30 repeat units, beta -1,3 glc) -> 15 Laminaribiose in the extracellular space. Laminarinase (extracellular), encoded by WP_012242664.1.

Vitamins and Cofactor Biosynthesis
- FADH2 + H+ + 5,10-Methylenetetrahydrofolate -> 5-Methyltetrahydrofolate + FAD in the cytosol. 5,10-methylenetetrahydrofolate reductase (FADH2) (EC 1.7.99.5), no gene assigned.

Nicotinate and nicotinamide metabolism
- H+ + Nicotinate + 5-Phospho-alpha-D-ribose 1-diphosphate -> Nicotinate D-ribonucleotide + Diphosphate in the cytosol. NAPRTase (EC 2.4.2.11), encoded by WP_012242441.1.

Biomass and maintenance functions
- ATP + H2O -> ADP + H+ + Phosphate in the cytosol. Nucleoside-triphosphatase (ATP) (EC 3.6.4.9), encoded by WP_012242209.1 or WP_012242499.1 or WP_012243308.1.
- ATP + H2O -> ADP + H+ + Phosphate in the cytosol. ATP maintenance requirement (EC 3.6.1.15, 3.6.1.3, 3.6.1.5), spontaneous (no gene).

CoA Biosynthesis
- D-4'-Phosphopantothenate + ATP + L-Cysteine -> N-((R)-4-Phosphopantothenoyl)-L-cysteine + AMP + H+ + Diphosphate in the cytosol. 4'-Phosphopantothenate:L-cysteine ligase (EC 6.3.2.5), no gene assigned.

Histidine metabolism
- ATP + Alpha-D-Ribose 5-phosphate <-> AMP + H+ + 5-Phospho-alpha-D-ribose 1-diphosphate in the cytosol. Phosphoribosylpyrophosphate synthetase (EC 2.7.6.1), encoded by WP_012241992.1.

Pentose and glucuronate interconversions
- H+ [extracellular space] + Ribitol [extracellular space] -> H+ [cytosol] + Ribitol [cytosol]. Ribitol transport in via proton symporter, no gene assigned.
- NAD+ + Ribitol <-> H+ + NADH + D-Ribulose in the cytosol. Ribitol dehydrogenase (EC 1.1.1.56), no gene assigned.

Citric Acid Cycle
- ATP + CoA + Succinate <-> ADP + Phosphate + Succinyl-CoA in the cytosol. Succinyl-CoA synthetase (ADP-forming) (EC 6.2.1.5), no gene assigned.

SUC transport
- ATP [cytosol] + H2O [cytosol] + Sucrose [extracellular space] -> ADP [cytosol] + H+ [cytosol] + Phosphate [cytosol] + Sucrose [cytosol]. Sucrose transport in via ABC transport, no gene assigned.

Cofactor and Prosthetic Group Metabolism
- Hydrogen peroxide + Reduced thioredoxin -> 2 H2O + Oxidized thioredoxin in the cytosol. Hydrogen peroxide reductase (thioredoxin) (EC 1.11.1.16), encoded by WP_012242617.1.

Glycine, serine, alanine, and threonine metabolism
- L-Allo-threonine -> Acetaldehyde + Glycine in the cytosol. L-allo-Threonine Aldolase (EC 4.1.2.5), encoded by WP_012242020.1.
- L-Threonine -> Acetaldehyde + Glycine in the cytosol. Threonine aldolase (EC 4.1.2.5), encoded by WP_012242020.1.

Tryptophan metabolism
- 2-Oxoglutarate + L-Tryptophan <-> L-Glutamate + Indolepyruvate in the cytosol. Tryptophan transaminase (EC 2.6.1.27), encoded by WP_012241996.1.

Aminosugar metabolism
- H2O + UDP-N-acetyl-D-glucosamine -> N-Acetyl-D-mannosamine + H+ + UDP in the cytosol. UDP-N-acetyl-D-glucosamine 2-epimerase (Hydrolysis) (EC 5.1.3.7), encoded by WP_012242980.1 or WP_012242984.1.